Hypericibacter-adhaerens (paromita98/RECONSTRUCTION-OF-GENOME-SCALE-METABOLIC-MODEL): photorespiration II
Organism: Hypericibacter adhaerens
9 reactions and 7 genes.

reaction | equation | compartment | EC | gene rule | PMID
Glycolate:NAD+ oxidoreductase | NAD + Glycolate -> H+ + Glyoxalate + NADH | cytosol | 1.1.1.26 | NZ_CP042582_1_5851118_5852059 | -
L-Serine:glyoxylate aminotransferase | Glyoxalate + L-Serine <-> Glycine + Hydroxypyruvate | cytosol | 2.6.1.45 | - | -
5,10-Methylenetetrahydrofolate:glycine hydroxymethyltransferase | H2O + Glycine + 5-10-Methylenetetrahydrofolate <-> L-Serine + Tetrahydrofolate | cytosol | 2.1.2.1 | NZ_CP042582_1_3033557_3032289 | -
5,10-methylenetetrahydromethanopterin:glycine hydroxymethyltransferase | L-Serine + H4MPT -> H2O + Glycine + 5,10-Methylenetetrahydromethanopterin | cytosol | 2.1.2.1 | NZ_CP042582_1_3033557_3032289 | - Closed in the default model.
D-Glycerate:NAD+ 2-oxidoreductase | NAD + Glycerate <-> H+ + NADH + Hydroxypyruvate | cytosol | 1.1.1.26 | NZ_CP042582_1_513256_512321 | -
ATP:(R)-glycerate 2-phosphotransferase | ATP + Glycerate -> H+ + ADP + 2-Phospho-D-glycerate | cytosol | 2.7.1.165 | NZ_CP042582_1_4464537_4465775 | -
2-Phospho-D-glycerate 2,3-phosphomutase | 2-Phospho-D-glycerate <-> 3-Phosphoglycerate | cytosol | 5.4.2.12 | NZ_CP042582_1_5194472_5195986 | -
Glycolate oxidase | Glycolate + Ubiquinone-8 -> Glyoxalate + Ubiquinol-8 | cytosol | 1.1.99.14 | NZ_CP042582_1_4474916_4473624 and NZ_CP042582_1_4477621_4476176 | -
Glycolate:(FAD) 2-oxidoreductase | H+ + FAD + Glycolate -> Glyoxalate + FADH2 | cytosol | 1.1.99.14 | NZ_CP042582_1_4474916_4473624 and NZ_CP042582_1_4477621_4476176 | -